Inositol phosphate metabolism in Gordonia terrae NBRC 100016
Subsystem of AGORA2 Gordonia terrae NBRC 100016, a genome-scale metabolic model of Gordonia terrae NBRC 100016, version 2.01. It holds 7 reactions and 5 genes.
Reactions are grouped by the subsystem they have in other AGORA2 strains.

1. 2-Deoxy-5-Keto-D-gluconate kinase, EC 2.7.1.92
   ATP + 2-deoxy-5-keto-D-gluconic acid → ADP + 6-phosphonato-5-dehydro-2-deoxy-D-gluconate(3-) + proton  (cytoplasm)
   Genes: unknown gene and g.241256.CDS.1974
   MetaNetX MNXR8291

2. Myo-inositol-1-phosphate isomerase, EC 5.5.1.4
   1D-myo-inositol 1-phosphate(2-) ⇌ D-Glucose 6-phosphate  (cytoplasm)
   Genes: g.241256.CDS.2880
   MetaNetX MNXR69445

3. Myo-Inositol 1-Phosphatase, EC 3.1.3.25
   Water + 1D-myo-inositol 1-phosphate(2-) → myo-inositol + hydrogenphosphate  (cytoplasm)
   Genes: g.241256.CDS.740
   Rhea 27673; KEGG R01185; MetaNetX MNXR101570

4. inositol 2 dehydrogenase, EC 1.1.1.18
   myo-inositol + Nicotinamide adenine dinucleotide → 2-Inosose + proton + Nicotinamide adenine dinucleotide - reduced  (cytoplasm)
   Genes: g.241256.CDS.2940
   MetaNetX MNXR3109

5. 2-Inosose dehydratase, EC 4.2.1.44
   2-Inosose → D-2,3-Diketo 4-deoxy-epi-inositol + Water  (cytoplasm)
   Genes: g.241256.CDS.2685
   MetaNetX MNXR73960

6. Myo-Inositol 3-Phosphatase, EC 3.1.3.25
   Water + 1D-myo-inositol 3-phosphate(2-) → myo-inositol + hydrogenphosphate  (cytoplasm)
   Genes: g.241256.CDS.740
   Rhea 30742; KEGG R01187; MetaNetX MNXR101574

7. Myo-Inositol 4-Phosphatase, EC 3.1.3.25
   Water + 1D-myo-inositol 4-phosphate(2-) → myo-inositol + hydrogenphosphate  (cytoplasm)
   Genes: g.241256.CDS.740
   Rhea 30738; KEGG R01186; MetaNetX MNXR101579